Pathway: Selenocompound metabolism - Thermothelomyces thermophilus
KEGG pathway mtm00450
Organism: Thermothelomyces thermophilus (Eukaryotes > Fungi > Ascomycetes > Sordariomycetes)
Genes are placed on KEGG's reference pathway by orthology. The organism may not use every step.
Class: Metabolism > Metabolism of other amino acids

Reactions:
* Selenate => Adenylyl selenate. ATP + Selenate <=> Diphosphate + Adenylyl selenate (R04929, EC 2.7.7.4). Catalysed by sulfate adenylyltransferase: MYCTH_2298190; 3'-phosphoadenosine 5'-phosphosulfate synthase: MYCTH_2123079.
* Se-Methyl-L-selenocysteine => Methaneselenol. Se-Methyl-L-selenocysteine + H2O <=> Pyruvate + Ammonia + Methaneselenol (R09366, EC 4.4.1.1). Catalysed by cystathionine gamma-lyase: MYCTH_2296056.
* L-Selenocysteine => L-Selenocystathionine. O-Phosphorylhomoserine + L-Selenocysteine <=> L-Selenocystathionine + Orthophosphate (R04944, EC 2.5.1.48). Catalysed by cystathionine gamma-synthase: MYCTH_2141686, MYCTH_95546, MYCTH_2309110.
* L-Selenocystathionine => Selenohomocysteine. L-Selenocystathionine + H2O <=> Selenohomocysteine + Ammonia + Pyruvate (R04941, EC 4.4.1.13). Catalysed by cysteine-S-conjugate beta-lyase: MYCTH_2314136.
* Selenohomocysteine => L-Selenomethionine. Selenohomocysteine + 5-Methyltetrahydropteroyltri-L-glutamate <=> L-Selenomethionine + Tetrahydropteroyltri-L-glutamate (R09365, EC 2.1.1.14). Catalysed by 5-methyltetrahydropteroyltriglutamate--homocysteine methyltransferase: MYCTH_2305043.
* L-Selenomethionine => Methaneselenol. L-Selenomethionine + H2O <=> Methaneselenol + Ammonia + 2-Oxobutanoate (R04770, EC 4.4.1.1). Catalysed by cystathionine gamma-lyase: MYCTH_2296056.
* L-Selenomethionine => Selenomethionyl-tRNA(Met). ATP + L-Selenomethionine + tRNA(Met) <=> AMP + Diphosphate + Selenomethionyl-tRNA(Met) (R04773, EC 6.1.1.10). Catalysed by methionyl-tRNA synthetase: MYCTH_2302257, MYCTH_2304594.
* L-Selenocysteine => L-Selenocystathionine. O-Succinyl-L-homoserine + L-Selenocysteine <=> L-Selenocystathionine + Succinate (R04946, EC 2.5.1.48). Catalysed by cystathionine gamma-synthase: MYCTH_2141686, MYCTH_95546, MYCTH_2309110.
